# External stimuli response > temperature > heat response

Organism: Solanum tuberosum
Source: MapMan bin assignment (PLAZA 5.0)

External stimuli response > temperature > heat response > transcriptional regulator (HsfA1) (4):
- PGSC0003DMG400017846
- LOC102584069 (heat stress transcription factor A-1)
- LOC102584067 (heat stress transcription factor A-1b-like)
- LOC102579124 (heat shock factor protein HSF8)

External stimuli response > temperature > heat response > monogalactosyldiacylglycerol lipase (HIL1) (4):
- PGSC0003DMG402001548
- PGSC0003DMG400011568
- PGSC0003DMG403001548
- PGSC0003DMG401001548

External stimuli response > temperature > heat response > cytosolic chaperone (Hsp101) (1):
LOC102577597

External stimuli response > temperature > heat response > organellar chaperone (Clp-p/Clp-m) (1):
- LOC102592268 (chaperone protein ClpB3, chloroplastic)

Identifier: 26.4.2
Parent bin: External stimuli response > temperature
Child terms with annotated genes: External stimuli response > temperature > heat response > transcriptional regulator (HsfA1) (4); External stimuli response > temperature > heat response > monogalactosyldiacylglycerol lipase (HIL1) (4); External stimuli response > temperature > heat response > cytosolic chaperone (Hsp101) (1); External stimuli response > temperature > heat response > organellar chaperone (Clp-p/Clp-m) (1)
